One subsystem of EMBL GEMs Lysinibacillus manganicus DSM 26584, a genome-scale metabolic model of Lysinibacillus manganicus DSM 26584: 15 reactions and 15 genes.
The model file names no subsystems; reactions are grouped by the subsystem or pathway that their identifiers have in BiGG, VMH, KEGG or MetaCyc, so a group may be only a fragment of its pathway.

- ATP [cytosol] + H2O [cytosol] + Calcium [extracellular space] → ADP [cytosol] + Calcium [cytosol] + H+ [cytosol] + Phosphate [cytosol]. Calcium transport via ABC system (EC 3.6.3.8), encoded by WP_036187832.1.
- Glycerol 3-phosphate + Ubiquinone-8 → Dihydroxyacetone phosphate + Ubiquinol-8 in the cytosol. Glycerol-3-phosphate dehydrogenase (ubiquinone-8), encoded by WP_036184048.1.
- 2-Demethylmenaquinone 8 + Glycerol 3-phosphate → 2-Demethylmenaquinol 8 + Dihydroxyacetone phosphate in the cytosol. Glycerol-3-phosphate dehydrogenase (demethylmenaquinone-8) (EC 1.1.99.5), encoded by WP_036184048.1.
- Ubiquinone-8 [cytosol] + D-Glucose [periplasm] + H2O [periplasm] → Ubiquinol-8 [cytosol] + D-Gluconate [periplasm] + H+ [periplasm]. Glucose dehydrogenase (ubiquinone-8 as acceptor) (periplasm), encoded by WP_036183043.1.
- L-Lactate + Ubiquinone-8 → Pyruvate + Ubiquinol-8 in the cytosol. L-Lactate dehydrogenase (ubiquinone) (EC 1.1.2.3), encoded by WP_036184188.1.
- H+ + NADPH + Ubiquinone-8 → NADP+ + Ubiquinol-8 in the cytosol. NADPH Quinone Reductase (Ubiquinone-8), encoded by WP_036190179.1.
- 2 H+ [cytosol] + Nitrate [cytosol] + Ubiquinol-8 [cytosol] → H2O [cytosol] + Nitrite [cytosol] + Ubiquinone-8 [cytosol] + 2 H+ [extracellular space]. Nitrate reductase (Ubiquinol-8), no gene assigned.
- 5 H+ + 3 NADH + Nitrite → 2 H2O + 3 NAD+ + Ammonium in the cytosol. Nitrite Reductase (NADH) (EC 1.7.1.4), encoded by WP_036187042.1 or WP_036189822.1.
- 2 H+ [cytosol] + Nitrate [cytosol] + Ubiquinol-8 [cytosol] → H2O [cytosol] + Nitrite [cytosol] + Ubiquinone-8 [cytosol] + 2 H+ [periplasm]. Nitrate reductase (Ubiquinol-8) (periplasm), no gene assigned.
- H+ + NADPH + Ubiquinone → NADP+ + Ubiquinol in the cytosol. QRr, encoded by WP_036190179.1.
- FADH2 + Ubiquinone-8 → FAD + Ubiquinol-8 in the cytosol. Succinate dehyrdogenase, encoded by WP_036186007.1 and WP_036186009.1 and WP_036186010.1.
- H+ + NADPH + Oxidized thioredoxin → NADP+ + Reduced thioredoxin in the cytosol. Thioredoxin reductase (NADPH) (EC 1.8.1.9), encoded by WP_036182824.1 or WP_036184508.1 or WP_036186993.1 or WP_036189031.1 or WP_052123957.1.
- Glycerol 3-phosphate + Menaquinone 8 → Dihydroxyacetone phosphate + Menaquinol 8 in the cytosol. Glycerol-3-phosphate dehydrogenase (menaquinone-8), encoded by WP_036184048.1.
- 2 H+ [cytosol] + Menaquinol 8 [cytosol] + Nitrate [cytosol] → H2O [cytosol] + Menaquinone 8 [cytosol] + Nitrite [cytosol] + 2 H+ [extracellular space]. Nitrate reductase (Menaquinol-8), no gene assigned.
- L-Lactate + Menaquinone 8 → Menaquinol 8 + Pyruvate in the cytosol. L-Lactate dehydrogenase (menaquinone) (EC 1.1.2.3), encoded by WP_036184188.1.

Subsystem: Oxidative Phosphorylation